AGORA2 Paeniclostridium sordellii W10: NAD metabolism
Organism: Paeniclostridium sordellii W10
9 reactions and 10 genes.
Reactions are grouped by the subsystem they have in other AGORA2 strains.

1. NAD Kinase (NADK), EC 2.7.1.23
   ATP + Nicotinamide adenine dinucleotide → ADP + proton + Nicotinamide adenine dinucleotide phosphate  (cytoplasm)
   Genes: Paeniclostridium_sordellii_W10__.RAST.CDS.1274

2. NAD kinase (dTTP) (NADK2), EC 2.7.1.23
   dTTP + Nicotinamide adenine dinucleotide → dTDP + proton + Nicotinamide adenine dinucleotide phosphate  (cytoplasm)
   Genes: Paeniclostridium_sordellii_W10__.RAST.CDS.1274

3. Purine-Nucleoside Phosphorylase (PNP), EC 2.4.2.-, 2.4.2.1
   hydrogenphosphate + N-Ribosylnicotinamide ⇌ proton + Nicotinamide + alpha-D-Ribose 1-phosphate  (cytoplasm)
   Genes: Paeniclostridium_sordellii_W10__.RAST.CDS.2672 or Paeniclostridium_sordellii_W10__.RAST.CDS.945 or Paeniclostridium_sordellii_W10__.RAST.CDS.2213 or Paeniclostridium_sordellii_W10__.RAST.CDS.2021

4. nicotinamidase (NNAM), EC 3.5.1.19
   Water + Nicotinamide → Nicotinate + Ammonium  (cytoplasm)
   Genes: Paeniclostridium_sordellii_W10__.RAST.CDS.3123

5. NAPRTase (NAPRT), EC 2.4.2.11
   proton + Nicotinate + 5-Phospho-alpha-D-ribose 1-diphosphate → Nicotinate D-ribonucleotide + Diphosphate  (cytoplasm)
   Genes: Paeniclostridium_sordellii_W10__.RAST.CDS.1365

6. Nicotinate-Nucleotide Adenylyltransferase (NNATr), EC 2.7.7.1, 2.7.7.18
   ATP + proton + Nicotinate D-ribonucleotide → Deamino-NAD+ + Diphosphate  (cytoplasm)
   Genes: Paeniclostridium_sordellii_W10__.RAST.CDS.1205

7. NAD synthase (nh3) (NADS1), EC 6.3.1.5, 6.3.5.1
   ATP + Deamino-NAD+ + Ammonium → AMP + proton + Nicotinamide adenine dinucleotide + Diphosphate  (cytoplasm)
   Genes: Paeniclostridium_sordellii_W10__.RAST.CDS.3274

8. Nicotinate-nucleotide dimethylbenzimidazole phosphoribosyltransferase (NNDMBRT), EC 2.4.2.21
   5,6-Dimethylbenzimidazole + Nicotinate D-ribonucleotide → N1-(5-Phospho-alpha-D-ribosyl)-5,6-dimethylbenzimidazole + proton + Nicotinate  (cytoplasm)
   Genes: Paeniclostridium_sordellii_W10__.RAST.CDS.3446

9. nucleotide phosphatase (NP1_r), EC 2.4.2.1
   proton + Nicotinate + alpha-D-Ribose 1-phosphate ⇌ Nicotinate D-ribonucleoside + hydrogenphosphate  (cytoplasm)
   Genes: Paeniclostridium_sordellii_W10__.RAST.CDS.2021 or Paeniclostridium_sordellii_W10__.RAST.CDS.2213 or Paeniclostridium_sordellii_W10__.RAST.CDS.945 or Paeniclostridium_sordellii_W10__.RAST.CDS.2672